Biotin metabolism - Campylobacter fetus subsp. venerealis 84-112
KEGG pathway cfz00780
Organism: Campylobacter fetus subsp. venerealis 84-112 (Prokaryotes > Bacteria > Campylobacterota > Campylobacter)
The steps and any description are KEGG's general ones. This genome's genes are matched to them by orthology.
Class: Metabolism > Metabolism of cofactors and vitamins

Pimeloyl-ACP biosynthesis, BioC-BioH pathway, malonyl-ACP => pimeloyl-ACP (module M00572, complete in this genome)
Step 1: Malonyl-[acyl-carrier protein] => Malonyl-[acp] methyl ester. S-Adenosyl-L-methionine + Malonyl-[acyl-carrier protein] <=> S-Adenosyl-L-homocysteine + Malonyl-[acp] methyl ester (R09543, EC 2.1.1.197). Catalysed by malonyl-CoA O-methyltransferase: CSG_860.
Step 2: Malonyl-[acp] methyl ester => 3-Ketoglutaryl-[acp] methyl ester. Malonyl-[acp] methyl ester + Malonyl-[acyl-carrier protein] <=> 3-Ketoglutaryl-[acp] methyl ester + CO2 + Acyl-carrier protein (R10115, EC 2.3.1.179). Catalysed by 3-oxoacyl-[acyl-carrier-protein] synthase II: CSG_15010.
Step 3: 3-Ketoglutaryl-[acp] methyl ester => 3-Hydroxyglutaryl-[acp] methyl ester. 3-Ketoglutaryl-[acp] methyl ester + NADPH + H+ <=> 3-Hydroxyglutaryl-[acp] methyl ester + NADP+ (R10116, EC 1.1.1.100). Catalysed by 3-oxoacyl-[acyl-carrier protein] reductase: CSG_14990.
Step 4: 3-Hydroxyglutaryl-[acp] methyl ester => Enoylglutaryl-[acp] methyl ester. 3-Hydroxyglutaryl-[acp] methyl ester <=> Enoylglutaryl-[acp] methyl ester + H2O (R10117, EC 4.2.1.59). Catalysed by 3-hydroxyacyl-[acyl-carrier-protein] dehydratase: CSG_3940.
Step 5: Enoylglutaryl-[acp] methyl ester => Glutaryl-[acp] methyl ester. Enoylglutaryl-[acp] methyl ester + NADPH + H+ <=> Glutaryl-[acp] methyl ester + NADP+ (R10118, EC 1.3.1.10). Catalysed by enoyl-[acyl-carrier protein] reductase I: CSG_15660.
Step 6: Glutaryl-[acp] methyl ester => 3-Ketopimeloyl-[acp] methyl ester. Glutaryl-[acp] methyl ester + Malonyl-[acyl-carrier protein] <=> 3-Ketopimeloyl-[acp] methyl ester + CO2 + Acyl-carrier protein (R10119, EC 2.3.1.179). Catalysed by 3-oxoacyl-[acyl-carrier-protein] synthase II: CSG_15010.
Step 7: 3-Ketopimeloyl-[acp] methyl ester => 3-Hydroxypimeloyl-[acp] methyl ester. 3-Ketopimeloyl-[acp] methyl ester + NADPH + H+ <=> 3-Hydroxypimeloyl-[acp] methyl ester + NADP+ (R10120, EC 1.1.1.100). Catalysed by 3-oxoacyl-[acyl-carrier protein] reductase: CSG_14990.
Step 8: 3-Hydroxypimeloyl-[acp] methyl ester => Enoylpimeloyl-[acp] methyl ester. 3-Hydroxypimeloyl-[acp] methyl ester <=> Enoylpimeloyl-[acp] methyl ester + H2O (R10121, EC 4.2.1.59). Catalysed by 3-hydroxyacyl-[acyl-carrier-protein] dehydratase: CSG_3940.
Step 9: Enoylpimeloyl-[acp] methyl ester => Pimeloyl-[acyl-carrier protein] methyl ester. Enoylpimeloyl-[acp] methyl ester + NADPH + H+ <=> Pimeloyl-[acyl-carrier protein] methyl ester + NADP+ (R10122, EC 1.3.1.10). Catalysed by enoyl-[acyl-carrier protein] reductase I: CSG_15660.
Step 10: Pimeloyl-[acyl-carrier protein] methyl ester => Pimeloyl-[acyl-carrier protein]. Pimeloyl-[acyl-carrier protein] methyl ester + H2O <=> Pimeloyl-[acyl-carrier protein] + Methanol (R09725, EC 3.1.1.85). Catalysed by pimeloyl-[acyl-carrier protein] methyl ester esterase: CSG_870.

Biotin biosynthesis, pimeloyl-ACP/CoA => biotin (module M00123, complete in this genome)
Step 1: Pimeloyl-[acyl-carrier protein] => 8-Amino-7-oxononanoate. Pimeloyl-[acyl-carrier protein] + L-Alanine <=> 8-Amino-7-oxononanoate + Acyl-carrier protein + CO2 (R10124, EC 2.3.1.47). Catalysed by 8-amino-7-oxononanoate synthase: CSG_880.
Step 2: New starting compound: Pimeloyl-CoA => 8-Amino-7-oxononanoate. Pimeloyl-CoA + L-Alanine <=> 8-Amino-7-oxononanoate + CoA + CO2 (R03210, EC 2.3.1.47). Catalysed by 8-amino-7-oxononanoate synthase: CSG_880.
Step 3: 8-Amino-7-oxononanoate => 7,8-Diaminononanoate. S-Adenosyl-L-methionine + 8-Amino-7-oxononanoate <=> S-Adenosyl-4-methylthio-2-oxobutanoate + 7,8-Diaminononanoate (R03231, EC 2.6.1.62). Catalysed by adenosylmethionine---8-amino-7-oxononanoate aminotransferase: CSG_1580.
Step 4: 7,8-Diaminononanoate => Dethiobiotin. ATP + 7,8-Diaminononanoate + CO2 <=> ADP + Orthophosphate + Dethiobiotin (R03182, EC 6.3.3.3). Catalysed by dethiobiotin synthetase: CSG_850.
Step 5: Dethiobiotin => Biotin. Dethiobiotin + Sulfur donor + 2 S-Adenosyl-L-methionine + 2 e- + 2 H+ <=> Biotin + 2 L-Methionine + 2 5'-Deoxyadenosine (R01078, EC 2.8.1.6). Catalysed by biotin synthase: CSG_2590.

Further reactions
  8-Amino-7-(carboxyamino)nonanoate => Dethiobiotin. 8-Amino-7-(carboxyamino)nonanoate + ATP <=> Dethiobiotin + ADP + Orthophosphate (R12934, EC 6.3.3.3). Catalysed by dethiobiotin synthetase: CSG_850.
  Biotin => Biotinyl-5'-AMP. ATP + Biotin <=> Diphosphate + Biotinyl-5'-AMP (R01074, EC 6.3.4.15). Catalysed by BirA family transcriptional regulator, biotin operon repressor / biotin---[acetyl-CoA-carboxylase] ligase: CSG_16680.
  Biotinyl-5'-AMP => Holo-[carboxylase]. Biotinyl-5'-AMP + Apo-[carboxylase] <=> AMP + Holo-[carboxylase] (R05145, EC 6.3.4.15). Catalysed by BirA family transcriptional regulator, biotin operon repressor / biotin---[acetyl-CoA-carboxylase] ligase: CSG_16680.

Modules complete in this genome
  Biotin biosynthesis, pimeloyl-ACP/CoA => biotin (M00123)
  Pimeloyl-ACP biosynthesis, BioC-BioH pathway, malonyl-ACP => pimeloyl-ACP (M00572)
